L-homocysteine biosynthesis in Strongyloides papillosus

Class: Amino-acid biosynthesis. Proteins placed by automatic annotation (unreviewed entries).

Sub-pathway: L-homocysteine from S-adenosyl-L-homocysteine
Step 1 of 1: adenosylhomocysteinase (EC 3.13.2.1). Genes: A0A0N5BTE1, A0A0N5BTF6
  S-adenosyl-L-homocysteine + H2O = L-homocysteine + adenosine [RHEA:21708]
